A KEGG organism pathway
Organism: Bacteroidales bacterium CF (Prokaryotes > Bacteria > Bacteroidota > unclassified Bacteroidales)
Derived from the reference map by orthology, which does not show that the pathway is active here.

[Reactions]
(S)-3-Hydroxybutanoyl-CoA => Acetoacetyl-CoA. (S)-3-Hydroxybutanoyl-CoA + NADP+ <=> Acetoacetyl-CoA + NADPH + H+ (R01976, EC 1.1.1.157). Catalysed by 3-hydroxybutyryl-CoA dehydrogenase: hbd (BRDCF_p1104).
Acetoacetyl-CoA => Acetyl-CoA. 2 Acetyl-CoA <=> CoA + Acetoacetyl-CoA (R00238, EC 2.3.1.9). Catalysed by acetyl-CoA C-acetyltransferase: atoB (BRDCF_p1065).
Glutaconyl-1-CoA => Crotonoyl-CoA. Glutaconyl-1-CoA <=> Crotonoyl-CoA + CO2 (R03028, EC 1.3.8.6, 7.2.4.5). Catalysed by carboxybiotin decarboxylase: gcdB (BRDCF_p1211); glutaconyl-CoA/methylmalonyl-CoA decarboxylase subunit gamma: bccA (BRDCF_p1210).

The pathway described above: Benzoate degradation - Bacteroidales bacterium CF
KEGG pathway bacc00362
Class: Metabolism > Xenobiotics biodegradation and metabolism
